Carotenoid biosynthesis

Organism: Avena sativa
Source: Plant Reactome R-ASA-1119449; GO: carotenoid biosynthetic process (GO:0016117)

Inferred computationally, by protein orthology, from the curated rice pathway; names of forms and residue numbers follow that pathway's proteins.

Parent pathway: Secondary metabolism

Steps, following the curated links (steps without a link are placed after those that make their inputs):

Step 1: Carotene 7,8-desaturase
Inputs: O2 + hydrogen donor + neurosporene
Outputs: hydrogen acceptor + trans-lycopene + H2O
Location: plastid stroma
Catalyst: Homologues of zeta-carotene desaturase (LOC_OS07G10490.1), 9,9'-di-cis-zeta-carotene desaturase activity (EC 1.3.5.6)
Where:
  trans-lycopene = lycopene
  Homologues of zeta-carotene desaturase (LOC_OS07G10490.1) = any of AVESA.00001b.r3.2Dg0002959, AVESA.00001b.r3.2Ag0000400, AVESA.00001b.r3.2Cg0001032
Followed by: step 2

Step 2: trans-lycopene->gamma-carotene
Inputs: trans-lycopene
Outputs: gamma-carotene
Location: plastid stroma
Catalyst: Homologues of lycopene beta cyclase (LOC_OS02G09750.1)
Where:
  Homologues of lycopene beta cyclase (LOC_OS02G09750.1) = any of AVESA.00001b.r3.6Ag0000243, AVESA.00001b.r3.6Cg0002008, AVESA.00001b.r3.2Dg0001134
Followed by: step 3

Step 3: gamma-carotene->beta-carotene
Inputs: gamma-carotene
Outputs: beta-carotene
Location: plastid stroma
Catalyst: Homologues of lycopene beta cyclase (LOC_OS02G09750.1)

Step 4: zeaxanthin+NAD(P)H+H++O2->antheraxanthin+NAD(P)++H2O
Inputs: zeaxanthin + NAD(P)H + O2 + H+
Outputs: antheraxanthin + NAD(P)+ + H2O
Location: plastid stroma
Where:
  NAD(P)H = any of NADH, NADPH
  NAD(P)+ = any of NAD+, NADP+
Followed by: step 5

Step 5: antheraxanthin+NAD(P)H+H++O2->violaxanthin+NAD(P)++H2O
Inputs: antheraxanthin + NAD(P)H + O2 + H+
Outputs: violaxanthin + NAD(P)+ + H2O
Location: plastid stroma
Catalyst: Homologues of zeaxanthin epoxidase (LOC_OS04G37619.1), zeaxanthin epoxidase activity (EC 1.14.15.21)
Where:
  violaxanthin = all-trans-violaxanthin
  Homologues of zeaxanthin epoxidase (LOC_OS04G37619.1) = any of AVESA.00001b.r3.2Dg0003811, AVESA.00001b.r3.2Ag0001255, AVESA.00001b.r3.2Cg0001990
Followed by: step 6

Step 6: violaxanthin+L-ascorbate->antheraxanthin+L-dehydro-ascorbate+H2O
Inputs: violaxanthin + L-ascorbate
Outputs: antheraxanthin + L-dehydro-ascorbate + H2O
Location: plastid stroma
Catalyst: Violaxanthin de-epoxidase [cytosol], violaxanthin de-epoxidase activity (EC 1.23.5.1)
Where:
  Violaxanthin de-epoxidase = any of Homologues of violaxanthin de-epoxidase (LOC_OS01G51860.1), Homologues of violaxanthin de-epoxidase (LOC_OS04G31040.1)
  Homologues of violaxanthin de-epoxidase (LOC_OS01G51860.1) = any of AVESA.00001b.r3.3Cg0002252, AVESA.00001b.r3.3Ag0002010
  Homologues of violaxanthin de-epoxidase (LOC_OS04G31040.1) = any of AVESA.00001b.r3.2Dg0003514, AVESA.00001b.r3.2Cg0001665, AVESA.00001b.r3.2Ag0000954
Followed by: step 5

Step 7: Geranylgeranyl-diphosphate geranylgeranyltransferase
Inputs: 2 geranylgeranyl diphosphate
Outputs: prephytoene diphosphate + PPi
Location: plastid stroma
Catalyst: Homologues of phytoene synthase (LOC_OS06G51290.1), 15-cis-phytoene synthase activity
Where:
  geranylgeranyl diphosphate = 2-trans,6-trans,10-trans-geranylgeranyl diphosphate
  prephytoene diphosphate = (1R,2R,3R)-prephytoene diphosphate
  Homologues of phytoene synthase (LOC_OS06G51290.1) = any of AVESA.00001b.r3.6Cg0000020, AVESA.00001b.r3.1Ag0002160, AVESA.00001b.r3.Ung0000247
Followed by: step 8

Step 8: prephytoene diphosphate->phytoene+diphosphate
Inputs: prephytoene diphosphate
Outputs: phytoene + PPi
Location: plastid stroma
Catalyst: Homologues of phytoene synthase (LOC_OS06G51290.1), 15-cis-phytoene synthase activity
Where:
  phytoene = all-trans-phytoene

Step 9: delta-carotene->alpha-carotene
Inputs: delta-carotene
Outputs: alpha-carotene
Location: plastid stroma
Catalyst: Homologues of lycopene beta cyclase (LOC_OS02G09750.1)

Step 10: zeinoxanthin+NADPH+O2->lutein+NADP++H2O
Inputs: zeinoxanthin + O2 + NADPH
Outputs: lutein + H2O + NADP+
Location: plastid stroma
Catalyst: Homologues of epsilon hydroxylase (LOC_OS10G39930.1)
Where:
  Homologues of epsilon hydroxylase (LOC_OS10G39930.1) = any of AVESA.00001b.r3.1Dg0000825, AVESA.00001b.r3.1Ag0000838, AVESA.00001b.r3.1Cg0001500

Members (20): AVESA.00001b.r3.1Ag0000838, AVESA.00001b.r3.1Ag0002160, AVESA.00001b.r3.1Cg0001500, AVESA.00001b.r3.1Dg0000825, AVESA.00001b.r3.2Ag0000400, AVESA.00001b.r3.2Ag0000954, AVESA.00001b.r3.2Ag0001255, AVESA.00001b.r3.2Cg0001032, AVESA.00001b.r3.2Cg0001665, AVESA.00001b.r3.2Cg0001990, AVESA.00001b.r3.2Dg0001134, AVESA.00001b.r3.2Dg0002959, AVESA.00001b.r3.2Dg0003514, AVESA.00001b.r3.2Dg0003811, AVESA.00001b.r3.3Ag0002010, AVESA.00001b.r3.3Cg0002252, AVESA.00001b.r3.6Ag0000243, AVESA.00001b.r3.6Cg0000020, AVESA.00001b.r3.6Cg0002008, AVESA.00001b.r3.Ung0000247